A KEGG organism pathway
Organism: Niveibacterium microcysteis (Prokaryotes > Bacteria > Betaproteobacteria > Niveibacterium)
Projected from a reference pathway through KEGG orthologs, so not all of it need apply to this organism.

[Reaction sequence 1]
Step 1: D-Galactose <=> alpha-D-Galactose (R10619, EC 5.1.3.3). Catalysed by aldose 1-epimerase: JY500_07825, JY500_16860.
Step 2: alpha-D-Galactose => alpha-D-Galactose 1-phosphate. ATP + alpha-D-Galactose <=> ADP + alpha-D-Galactose 1-phosphate (R01092, EC 2.7.1.6). Catalysed by galactokinase: galK (JY500_07820).
Step 3: alpha-D-Galactose 1-phosphate + UDP-glucose <=> UDP-alpha-D-galactose + D-Glucose 1-phosphate. UDP-glucose + alpha-D-Galactose 1-phosphate <=> D-Glucose 1-phosphate + UDP-alpha-D-galactose (R00955, EC 2.7.7.12). Catalysed by UDPglucose--hexose-1-phosphate uridylyltransferase: galT (JY500_07815).
Step 4: UDP-alpha-D-galactose <=> UDP-glucose. UDP-glucose <=> UDP-alpha-D-galactose (R00291, EC 5.1.3.2). Catalysed by UDP-glucose 4-epimerase: galE (JY500_04060), galE (JY500_07810).

[Reaction sequence 2]
Step 1: D-Galactonate => 2-Dehydro-3-deoxy-D-galactonate. D-Galactonate <=> 2-Dehydro-3-deoxy-D-galactonate + H2O (R03033, EC 4.2.1.6). Catalysed by galactonate dehydratase: dgoD (JY500_07800).
Step 2: 2-Dehydro-3-deoxy-D-galactonate => 2-Dehydro-3-deoxy-6-phospho-D-galactonate. ATP + 2-Dehydro-3-deoxy-D-galactonate <=> ADP + 2-Dehydro-3-deoxy-6-phospho-D-galactonate (R03387, EC 2.7.1.58). Catalysed by 2-dehydro-3-deoxygalactonokinase: JY500_07780.
Step 3: 2-Dehydro-3-deoxy-6-phospho-D-galactonate => D-Glyceraldehyde 3-phosphate. 2-Dehydro-3-deoxy-6-phospho-D-galactonate <=> Pyruvate + D-Glyceraldehyde 3-phosphate (R01064, EC 4.1.2.21). Catalysed by 2-dehydro-3-deoxyphosphogalactonate aldolase: JY500_07795.
Step 4: D-Glyceraldehyde 3-phosphate => 3-Phospho-D-glyceroyl phosphate. D-Glyceraldehyde 3-phosphate + Orthophosphate + NAD+ <=> 3-Phospho-D-glyceroyl phosphate + NADH + H+ (R01061, EC 1.2.1.12). Catalysed by glyceraldehyde 3-phosphate dehydrogenase (phosphorylating): gap (JY500_03945).
Step 5: 3-Phospho-D-glyceroyl phosphate => 3-Phospho-D-glycerate. ATP + 3-Phospho-D-glycerate <=> ADP + 3-Phospho-D-glyceroyl phosphate (R01512, EC 2.7.2.3). Catalysed by phosphoglycerate kinase: JY500_03940, JY500_05530.

[Further reactions]
D-Tagatose 6-phosphate <=> D-Tagatose 1,6-bisphosphate. D-Tagatose 6-phosphate + ATP <=> D-Tagatose 1,6-bisphosphate + ADP (R03236, EC 2.7.1.11). Catalysed by 6-phosphofructokinase 1: pfkA (JY500_07490).
D-Tagatose 6-phosphate <=> D-Tagatose 1,6-bisphosphate. CTP + D-Tagatose 6-phosphate <=> CDP + D-Tagatose 1,6-bisphosphate (R03237, EC 2.7.1.11). Catalysed by 6-phosphofructokinase 1: pfkA.
D-Tagatose 6-phosphate <=> D-Tagatose 1,6-bisphosphate. UTP + D-Tagatose 6-phosphate <=> UDP + D-Tagatose 1,6-bisphosphate (R03238, EC 2.7.1.11). Catalysed by 6-phosphofructokinase 1: pfkA.
D-Tagatose 6-phosphate <=> D-Tagatose 1,6-bisphosphate. ITP + D-Tagatose 6-phosphate <=> IDP + D-Tagatose 1,6-bisphosphate (R03239, EC 2.7.1.11). Catalysed by 6-phosphofructokinase 1: pfkA.
D-Galactose <=> D-Tagatose (R13545, EC 5.3.1.4). Catalysed by L-arabinose isomerase: araA (JY500_07990).
alpha-D-Glucose <=> alpha-D-Glucose 6-phosphate. ATP + alpha-D-Glucose <=> ADP + alpha-D-Glucose 6-phosphate (R01786, EC 2.7.1.2). Catalysed by glucokinase: JY500_09365, JY500_09430.
Galactan => D-Galactose. Galactan + H2O <=> D-Galactose + Galactan (R01105, EC 3.2.1.23). Catalysed by beta-galactosidase: JY500_07725, JY500_07730.
Sucrose => D-Glucose + D-Fructose. Sucrose + H2O <=> D-Fructose + D-Glucose (R00801, EC 3.2.1.10, 3.2.1.20). Catalysed by oligo-1,6-glucosidase: JY500_16430; alpha-glucosidase: malZ (JY500_14625).
D-Glucose 1-phosphate <=> UDP-glucose. UTP + D-Glucose 1-phosphate <=> Diphosphate + UDP-glucose (R00289, EC 2.7.7.9). Catalysed by UTP--glucose-1-phosphate uridylyltransferase: galU (JY500_11455).
D-Glucose 1-phosphate <=> alpha-D-Glucose 6-phosphate (R00959, EC 5.4.2.2). Catalysed by phosphoglucomutase: pgm (JY500_14255); phosphomannomutase / phosphoglucomutase: JY500_14550.

The pathway described above: Galactose metabolism - Niveibacterium microcysteis
KEGG pathway niv00052
Class: Metabolism > Carbohydrate metabolism

[Modules complete in this genome]
Galactonate degradation, De Ley-Doudoroff pathway, galactonate => glycerate-3P (M00552)
Galactose degradation, Leloir pathway, galactose => alpha-D-glucose-1P (M00632)
UDP-Gal biosynthesis, Gal => UDP-Gal (M00554)
